EMBL GEMs Bacillus trypoxylicola KCTC 13244: Galactose metabolism
Organism: Bacillus trypoxylicola KCTC 13244
5 reactions and 3 genes.
The model file names no subsystems; reactions are grouped by the subsystem or pathway that their identifiers have in BiGG, VMH, KEGG or MetaCyc, so a group may be only a fragment of its pathway.

1. 6-phospho-beta-galactosidase (6PGALSZ)
   H2O + Lactose-6-phosphate → D-Glucose + D-Galactose 6-phosphate  (cytosol)
   Genes: WP_061950089.1

2. Galactose-6-phosphate isomerase (GAL6PI)
   D-Galactose 6-phosphate ⇌ D-Tagatose 6-phosphate  (cytosol)

3. Galactose 1 phosphate uridylyltransferase (GALT), EC 2.7.7.64
   Alpha-D-Galactose 1-phosphate + H+ + UTP ⇌ Diphosphate + UDPgalactose  (cytosol)
   Genes: WP_061948182.1

4. Beta-glucuronidase (tryptophanyl) (GLCAASE3)
   H2O + Tryptophanyl-beta-D-glucuronide → D-Glucuronate + H+ + L-Tryptophan  (cytosol)
   Genes: WP_061950156.1

5. Glucuronosyltransferase (tryptophanyl) (GLCURT)
   L-Tryptophan + UDP-D-glucuronate ⇌ UDP + Tryptophanyl-beta-D-glucuronide  (cytosol)

Genes: WP_061950089.1, WP_061948182.1, WP_061950156.1